Organism: Panicum hallii
Source: MapMan bin assignment (PLAZA 5.0)

Genes assigned to this bin (2):
- Pahal.9G415500
- Pahal.2G429300

MapMan bin: Amino acid metabolism > biosynthesis > glutamate family > glutamate-derived amino acids > ornithine > N-acetylglutamate synthase
Identifier: 4.1.1.1.1.1
Parent bin: Amino acid metabolism > biosynthesis > glutamate family > glutamate-derived amino acids > ornithine
